Toxoplasmosis - Hipposideros armiger (great roundleaf bat)
KEGG pathway hai05145
Organism: Hipposideros armiger (great roundleaf bat) (Eukaryotes > Animals > Mammals > Chiroptera)
Genes are placed on KEGG's reference pathway by orthology. The organism may not use every step.
Class: Human Diseases > Infectious disease: parasitic

Toxoplasma gondii is an obligate intracellular parasite that is prevalent worldwide. The tachyzoite form acquired by oral ingestion downmodulates proinflammatory signaling pathways via various mechanisms. During early infection, nuclear translocation of NFkB is temporally blocked and p38 MAPK phosphorylation is prevented, suppressing IL-12 production. Another pathway for IL-12 induction occurs through CCR5 dependent pathway, but parasitic induction of an eicosanoid LXA4 contributes to the downregulation of IL-12. Direct activation of STAT3 by the parasite enhance anti-inflammatory function of IL-10 and TGF beta. T. gondii can cause lifelong chronic infection by establishing an anti-apoptotic environment through induction of bcl-2 or IAPs and by redirecting LDL-mediated cholesterol transport to scavenge nutrients from the host.

Interactions and regulation (reference wiring, genes placed by orthology):
Key: -> activation, -| inhibition, => induced expression, =| repressed expression, --- binding, -+- dissociation, ..> indirect effect, -/- lost interaction, ... state change.
IFNG --- IFNGR1/IFNGR2/109376141 [IFNGR1]
IFNGR1/IFNGR2/109376141 [IFNGR1] --- JAK1/JAK2
JAK1/JAK2 -> STAT1 (phosphorylation)
STAT1 -> CIITA
STAT1 => NOS2
CIITA => 109373047 [MHC2] group (109373047 [MHC2], 109373106 [MHC2], 109373108 [MHC2], 109373109 [MHC2], 109376891 [MHC2], 109376893 [MHC2], 109376897 [MHC2], 109376898 [MHC2], 109377860 [MHC2], 109377861 [MHC2], 109377862 [MHC2], 109377863 [MHC2], 109377864 [MHC2], 109378145 [MHC2], 109378434 [MHC2], 109378436 [MHC2], 109378577 [MHC2], 109392411 [MHC2], 109392415 [MHC2])
LY96 --- TLR4
TLR4 -> MYD88
MYD88 -> IRAK1/IRAK4
IRAK1/IRAK4 -> TRAF6
TRAF6 -> the complex of TAB1/TAB2 + MAP3K7
SOCS1 -| JAK1/JAK2 (binding/association)
LAMB1 group (LAMB1, LAMA2, LAMA1, LAMA5, LAMA3, LAMA4, LAMB3, LAMB4, LAMC2, LAMC3, 109379100 [LAMC1], 109376158 [LAMB2], 109376176 [LAMB2]) --- ITGA6/ITGB1
HSPA1L group (HSPA1L, HSPA8, 109373045 [HSPA1_6_8], 109373093 [HSPA1_6_8], 109388987 [HSPA1_6_8]) --- TLR2
TLR2 -> MYD88
MAP3K7 -> MAP2K3/MAP2K6; CHUK/IKBKB/IKBKG (phosphorylation)
MAP3K7 -> MAPK8/MAPK9/109377948 [JNK]; MAPK3/MAPK1 (phosphorylation, indirect effect)
MAP2K3/MAP2K6 -> MAPK14 group (MAPK14, MAPK13, MAPK12, MAPK11) (phosphorylation)
CHUK/IKBKB/IKBKG phosphorylates NFKBIA/NFKBIB
NFKBIA/NFKBIB -+- NFKB1/RELA
NFKB1/RELA => NOS2; IL12A/IL12B; TNF; BCL2/BCL2L1/109373362 [BCL2L1]; BIRC3 group (BIRC3, XIAP, BIRC7, 109375115 [BIRC2_3], 109376360 [BIRC2_3])
BIRC3 group -| CASP9; CASP3
CASP9 -> CASP3
TNF --- TNFRSF1A
TNFRSF1A -> CASP8 (indirect effect)
CASP8 -> CASP3
CD40LG --- CD40
CD40 => IL12A/IL12B (indirect effect)
GNAI3/GNAI2/GNAI1 -> PIK3CG/PIK3R6/PIK3R5 (indirect effect)
PIK3CG/PIK3R6/PIK3R5 -> PDPK1 via Phosphatidylinositol-3,4,5-trisphosphate
PDPK1 -> AKT2 group (AKT2, AKT1, AKT3, 109385878 [AKT]) (phosphorylation)
AKT2 group -| BAD (phosphorylation)
CYCS/109393551 [CYC] -> CASP9
PPIF -> CCR5
CCR5 -> GNAI3/GNAI2/GNAI1
GNAI3/GNAI2/GNAI1 => IL12A/IL12B (indirect effect)
ALOX5 is linked to Lipoxin A4 (relation type not given)
IL10 --- IL10RA/IL10RB
IL10RA/IL10RB --- JAK1/TYK2
JAK1/TYK2 -> STAT3 (phosphorylation)
STAT3 =| IL12A/IL12B (indirect effect)

Genes:
ALOX5 (109389501): arachidonate 5-lipoxygenase isoform X1 [K00461; EC 1.13.11.34]
BAD (109384256): bcl2-associated agonist of cell death [K02158]
BCL2 (109390784): apoptosis regulator Bcl-2 isoform X1 [K02161]
CASP3 (109395706): caspase-3 isoform X1 [K02187; EC 3.4.22.56]
NFKB1 (109372541): nuclear factor NF-kappa-B p105 subunit isoform X1 [K02580]
NFKBIB (109395326): NF-kappa-B inhibitor beta [K02581]
TNF (109373073): tumor necrosis factor isoform X1 [K03156]
TNFRSF1A (109373644): tumor necrosis factor receptor superfamily member 1A [K03158]
CD40 (109379888): tumor necrosis factor receptor superfamily member 5 isoform X1 [K03160]
CD40LG (109396161): CD40 ligand [K03161]
TRAF6 (109381153): TNF receptor-associated factor 6 isoform X1 [K03175; EC 2.3.2.27]
109373045: heat shock 70 kDa protein 1-like [K03283]
HSPA1L (109373092): heat shock 70 kDa protein 1-like [K03283]
109373093: heat shock 70 kDa protein 1 [K03283]
HSPA8 (109377184): heat shock cognate 71 kDa protein [K03283]
109388987: LOW QUALITY PROTEIN: heat shock cognate 71 kDa protein-like [K03283]
CCR5 (109375175): C-C chemokine receptor type 5 [K04180]
MAPK3 (109385803): mitogen-activated protein kinase 3 isoform X1 [K04371; EC 2.7.11.24]
MAPK1 (109394900): mitogen-activated protein kinase 1 [K04371; EC 2.7.11.24]
CASP8 (109379228): caspase-8 [K04398; EC 3.4.22.61]
CASP9 (109381302): caspase-9 isoform X1 [K04399; EC 3.4.22.62]
TAB1 (109392251): TGF-beta-activated kinase 1 and MAP3K7-binding protein 1 isoform X1 [K04403]
TAB2 (109380888): TGF-beta-activated kinase 1 and MAP3K7-binding protein 2 [K04404]
MAP3K7 (109389465): mitogen-activated protein kinase kinase kinase 7 isoform X1 [K04427; EC 2.7.11.25]
MAP2K3 (109390353): dual specificity mitogen-activated protein kinase kinase 3 isoform X1 [K04432; EC 2.7.12.2]
MAP2K6 (109371344): dual specificity mitogen-activated protein kinase kinase 6 isoform X1 [K04433; EC 2.7.12.2]
109377948: mitogen-activated protein kinase 10 [K04440; EC 2.7.11.24]
MAPK8 (109392215): mitogen-activated protein kinase 8 isoform X1 [K04440; EC 2.7.11.24]
MAPK9 (109392748): mitogen-activated protein kinase 9 [K04440; EC 2.7.11.24]
MAPK14 (109395979): mitogen-activated protein kinase 14 isoform X1 [K04441; EC 2.7.11.24]
MAPK13 (109395980): mitogen-activated protein kinase 13 isoform X1 [K04441; EC 2.7.11.24]
MAPK12 (109396629): mitogen-activated protein kinase 12 isoform X1 [K04441; EC 2.7.11.24]
MAPK11 (109396630): mitogen-activated protein kinase 11 isoform X1 [K04441; EC 2.7.11.24]
JAK2 (109384506): tyrosine-protein kinase JAK2 isoform X1 [K04447; EC 2.7.10.2]
AKT2 (109374859): RAC-beta serine/threonine-protein kinase [K04456; EC 2.7.11.1]
AKT1 (109381083): RAC-alpha serine/threonine-protein kinase [K04456; EC 2.7.11.1]
AKT3 (109385353): RAC-gamma serine/threonine-protein kinase isoform X1 [K04456; EC 2.7.11.1]
109385878: RAC-beta serine/threonine-protein kinase-like isoform X1 [K04456; EC 2.7.11.1]
CHUK (109379632): inhibitor of nuclear factor kappa-B kinase subunit alpha isoform X1 [K04467; EC 2.7.11.10]
109373362: bcl-2-like protein 1 isoform X1 [K04570]
BCL2L1 (109384429): bcl-2-like protein 1 isoform X1 [K04570]
GNAI3 (109375288): guanine nucleotide-binding protein G(k) subunit alpha [K04630]
GNAI2 (109377665): guanine nucleotide-binding protein G(i) subunit alpha-2 [K04630]
GNAI1 (109392892): guanine nucleotide-binding protein G(i) subunit alpha-1 [K04630]
IFNG (109381671): interferon gamma [K04687]
STAT3 (109395763): signal transducer and activator of transcription 3 isoform X1 [K04692]
SOCS1 (109387185): suppressor of cytokine signaling 1 [K04694]
XIAP (109390892): E3 ubiquitin-protein ligase XIAP isoform X1 [K04725; EC 2.3.2.27]
MYD88 (109393491): myeloid differentiation primary response protein MyD88 [K04729]
IRAK1 (109394352): interleukin-1 receptor-associated kinase 1 [K04730; EC 2.7.11.1]
IRAK4 (109388403): interleukin-1 receptor-associated kinase 4 isoform X1 [K04733; EC 2.7.11.1]
NFKBIA (109383860): NF-kappa-B inhibitor alpha [K04734]
RELA (109384322): transcription factor p65 isoform X1 [K04735]
109376141: interferon gamma receptor 1 [K05132]
IFNGR1 (109385640): interferon gamma receptor 1 isoform X1 [K05132]
IFNGR2 (109373230): interferon gamma receptor 2 [K05133]
IL10RA (109385272): interleukin-10 receptor subunit alpha [K05134]
IL10RB (109373232): interleukin-10 receptor subunit beta [K05135]
LY96 (109383283): lymphocyte antigen 96 [K05400]
IL12A (109373148): LOW QUALITY PROTEIN: interleukin-12 subunit alpha [K05406]
IL12B (109388897): interleukin-12 subunit beta [K05425]
IL10 (109374504): interleukin-10 [K05443]
109379100: laminin, gamma 1 [K05635]
LAMB1 (109372668): laminin subunit beta-1 [K05636]
LAMA2 (109375466): laminin, alpha 1/2 [K05637]
LAMA1 (109377451): laminin subunit alpha-1 [K05637]
ITGB1 (109388160): integrin beta-1 isoform X1 [K05719]
LAMA5 (109380081): laminin subunit alpha-5 [K06240]
LAMA3 (109390109): laminin subunit alpha-3 [K06240]
LAMA4 (109384762): laminin subunit alpha-4 isoform X1 [K06241]
109376158: laminin, beta 2 [K06243]
109376176: laminin, beta 2 [K06243]
LAMB3 (109396115): laminin subunit beta-3 [K06244]
LAMB4 (109372664): laminin subunit beta-4 [K06245]
LAMC2 (109379101): laminin subunit gamma-2 [K06246]
LAMC3 (109380683): laminin subunit gamma-3 [K06247]
PDPK1 (109385875): 3-phosphoinositide-dependent protein kinase 1 [K06276; EC 2.7.11.1]
ITGA6 (109390397): integrin alpha-6 isoform X1 [K06485]
109373047: MHC class II antigen [K06752]
109373106: MHC class II antigen [K06752]
109373108: MHC class II antigen [K06752]
109373109: MHC class II antigen [K06752]
109376891: MHC class II antigen [K06752]
109376893: MHC class II antigen [K06752]
109376897: MHC class II antigen [K06752]
109376898: MHC class II antigen [K06752]
109377860: MHC class II antigen [K06752]
109377861: MHC class II antigen [K06752]
109377862: MHC class II antigen [K06752]
109377863: MHC class II antigen [K06752]
109377864: MHC class II antigen [K06752]
109378145: MHC class II antigen [K06752]
109378434: MHC class II antigen [K06752]
109378436: MHC class II antigen [K06752]
109378577: MHC class II antigen [K06752]
109392411: MHC class II antigen [K06752]
109392415: MHC class II antigen [K06752]
IKBKB (109386279): inhibitor of nuclear factor kappa-B kinase subunit beta isoform X1 [K07209; EC 2.7.11.10]
IKBKG (109377344): NF-kappa-B essential modulator isoform X1 [K07210]
CIITA (109387149): MHC class II transactivator isoform X1 [K08060; EC 2.7.11.1]
CYCS (109381354): cytochrome c [K08738]
109393551: cytochrome c [K08738]
PPIF (109372639): peptidyl-prolyl cis-trans isomerase F, mitochondrial [K09565; EC 5.2.1.8]
TLR2 (109382017): toll-like receptor 2 [K10159]
TLR4 (109385740): toll-like receptor 4 [K10160]
JAK1 (109384938): tyrosine-protein kinase JAK1 [K11217; EC 2.7.10.2]
TYK2 (109391605): non-receptor tyrosine-protein kinase TYK2 isoform X1 [K11219; EC 2.7.10.2]
STAT1 (109393276): signal transducer and activator of transcription 1-alpha/beta [K11220]
LDLR (109391592): low-density lipoprotein receptor [K12473]
NOS2 (109385084): nitric oxide synthase, inducible isoform X1 [K13241; EC 1.14.13.39]
TGFB1 (109376590): transforming growth factor beta-1 [K13375]
TGFB2 (109381205): transforming growth factor beta-2 isoform X1 [K13376]
TGFB3 (109381619): transforming growth factor beta-3 isoform X1 [K13377]
109375115: baculoviral IAP repeat-containing protein 2-like [K16060]
BIRC3 (109375125): baculoviral IAP repeat-containing protein 3 isoform X1 [K16060]
109376360: LOW QUALITY PROTEIN: putative inhibitor of apoptosis [K16060]
BIRC7 (109380019): baculoviral IAP repeat-containing protein 7 [K16061]
PIK3CG (109375969): phosphatidylinositol 4,5-bisphosphate 3-kinase catalytic subunit gamma isoform [K21289; EC 2.7.1.153]
PIK3R6 (109395140): phosphoinositide 3-kinase regulatory subunit 6 isoform X1 [K21290]
PIK3R5 (109395146): phosphoinositide 3-kinase regulatory subunit 5 isoform X1 [K21290]
